AGORA2 Escherichia coli ERR2221398: Heme synthesis
Organism: Escherichia coli ERR2221398
9 reactions and 8 genes.

- Fe2+ + Protoporphyrin → 2 H+ + Protoheme in the cytosol. Ferrochelatase, Cytosol, encoded by ERR2221398.contigs.RAST.CDS.2993. MetaNetX MNXR70157.
- Farnesyl diphosphate + H2O + Protoheme → Heme O + Diphosphate in the cytosol. Heme O synthase (EC 2.5.1.-), encoded by ERR2221398.contigs.RAST.CDS.1564. MetaNetX MNXR83103.
- L-Glutamate 1-semialdehyde ⇌ 5-Amino-4-oxopentanoate in the cytosol. glutamate-1-semialdehyde aminotransferase (EC 5.4.3.8), encoded by ERR2221398.contigs.RAST.CDS.4803. MetaNetX MNXR2422.
- 2 5-Amino-4-oxopentanoate → 2 H2O + H+ + Porphobilinogen in the cytosol. Porphobilinogen Synthase (EC 4.2.1.24), encoded by ERR2221398.contigs.RAST.CDS.1873. Rhea 24067; KEGG R00036; MetaNetX MNXR103095.
- H2O + 4 Porphobilinogen → Hydroxymethylbilane + 4 Ammonium in the cytosol. Hydroxymethylbilane Synthase (EC 2.5.1.61, 4.3.1.8), encoded by ERR2221398.contigs.RAST.CDS.573. Rhea 13188; KEGG R00084; MetaNetX MNXR100658.
- Hydroxymethylbilane → H2O + Uroporphyrinogen III in the cytosol. Uroporphyrinogen-Iii Synthase (EC 4.2.1.75), encoded by ERR2221398.contigs.RAST.CDS.574. KEGG R03165; MetaNetX MNXR105139.
- 4 H+ + Uroporphyrinogen III → 4 CO2 + Coproporphyrinogen III in the cytosol. Uroporphyrinogen Decarboxylase (Uroporphyrinogen Iii) (EC 4.1.1.37), encoded by ERR2221398.contigs.RAST.CDS.1919. KEGG R03197; MetaNetX MNXR105140.
- Coproporphyrinogen III + 2 H+ + O2 → 2 CO2 + 2 H2O + Protoporphyrinogen IX in the cytosol. Coproporphyrinogen Oxidase (O2 Required) (EC 1.3.3.3), encoded by ERR2221398.contigs.RAST.CDS.4348. Rhea 18260; KEGG R03220; MetaNetX MNXR96880.
- UroporphyrinogenI + 4 H+ → 4 CO2 + Coproporphyrinogen I in the cytosol. uroporphyrinogen decarboxylase (uroporphyrinogen I) (EC 4.1.1.37), encoded by ERR2221398.contigs.RAST.CDS.1919. MetaNetX MNXR5289.